AGORA2 Serratia odorifera DSM 4582, a genome-scale metabolic model of Serratia odorifera DSM 4582: subsystems with one or two reactions

- 1-Hydroxy-2-naphthoate + 2 H+ + NADH + O2 => 1,2-Naphthalenediol + CO2 + H2O + NAD+ in the cytosol. Salicylate hydroxylase (EC 1.14.13.1), encoded by HMPREF0758_RS17865 or HMPREF0758_RS17840.
- H+ + NADH + O2 + Salicylic acid, o-Hydroxybenzoic acid => Catechol + CO2 + H2O + NAD+ in the cytosol. salicylate,NADH:oxygen oxidoreductase (1-hydroxylating, decarboxylating) (EC 1.14.13.1), encoded by HMPREF0758_RS17865 or HMPREF0758_RS17840.
Subsystem: Polycyclic aromatic hydrocarbon degradation

- 3-hydroxypropanoyl-CoA(4-) <=> H2O + acryloyl-CoA(4-) in the cytosol. 3-Hydroxypropionyl-CoA hydro-lyase, encoded by HMPREF0758_RS07770 or HMPREF0758_RS12880.
Subsystem: Carbon fixation pathways in prokaryotes

- Benzamide + H2O => benzoate + Ammonium in the cytosol. Acylamide aminohydrolase (EC 3.5.1.4), encoded by HMPREF0758_RS01570.
Subsystem: Aminobenzoate degradation

- Benzamide [extracellular space] <=> Benzamide [periplasm]. Benzamide diffusion extracellular to periplasm, no gene assigned.
- H+ + Indolepyruvate <=> CO2 + indol-3-ylacetaldehyde in the cytosol. Indole-3-pyruvate decarboxylase (EC 4.1.1.43, 4.1.1.74), encoded by HMPREF0758_RS14745 or HMPREF0758_RS01285.
Subsystem: Transport, extracellular

- 2-Carboxy-2,5-dihydro-5-oxofuran-2-acetate + H+ => 5-Oxo-4,5-dihydrofuran-2-acetate + CO2 in the cytosol. 4-carboxymuconolactone decarboxylase (EC 4.1.1.44), encoded by HMPREF0758_RS21960.
- 5-Oxo-4,5-dihydrofuran-2-acetate + H2O => 3-Oxoadipate + H+ in the cytosol. 3-oxoadipate enol-lactone hydrolase (EC 3.1.1.24), encoded by HMPREF0758_RS17640.
Subsystem: Benzoate degradation

- H2O + Isochorismate => 2,3-Dihydro-2,3-dihydroxybenzoate + Pyruvate in the cytosol. isochorismatase (EC 3.3.2.1), encoded by HMPREF0758_RS12665 or (HMPREF0758_RS22220 or HMPREF0758_RS09490).
- 2,3-Dihydro-2,3-dihydroxybenzoate + NAD+ <=> 2,3-Dihydroxybenzoate + H+ + NADH in the cytosol. 2,3-dihydro-2,3-dihydroxybenzoate dehydrogenase (EC 1.3.1.28), encoded by HMPREF0758_RS12670.
Subsystem: Biosynthesis of siderophore group nonribosomal peptides

- dTTP + D-Glucose 1-phosphate + H+ => dTDP-glucose(2-) + Diphosphate in the cytosol. Glucose-1-Phosphate Thymidylyltransferase (EC 2.7.7.24), encoded by HMPREF0758_RS07160.
- dTDP-glucose(2-) => dTDP-4-dehydro-6-deoxy-alpha-D-glucose(2-) + H2O in the cytosol. DTDPglucose 4, 6-Dehydratase (EC 4.2.1.46), encoded by HMPREF0758_RS16545 or HMPREF0758_RS07155.
Subsystem: Nucleotide sugar metabolism

- H2O + Lactulose => D-Fructose + D-Galactose in the cytosol. B-galactosidase (Lactulose), encoded by 667129.3.2231_12.peg or 667129.3.3463_16.peg.
Subsystem: Heparan sulfate degradation

- L-Glutamyl-tRNA(Glu) + H+ + NADPH => L-Glutamate 1-semialdehyde + NADP+ + tRNA (Glu) in the cytosol. glutamyl-tRNA reductase (EC 1.2.1.70), encoded by HMPREF0758_RS15970.
- ATP + L-glutamate + tRNA (Glu) => AMP + L-Glutamyl-tRNA(Glu) + Diphosphate in the cytosol. Glutamyl-tRNA synthetase (EC 6.1.1.17), encoded by HMPREF0758_RS12695.
Subsystem: tRNA Charging

- CO2 + H2O <=> H+ + Bicarbonate in the cytosol. Carboxylic Acid Dissociation (EC 4.2.1.1), encoded by HMPREF0758_RS09610 or HMPREF0758_RS04340 or HMPREF0758_RS10175.
Subsystem: Miscellaneous

- NADH + 2 Nitric oxide + 2 O2 => H+ + NAD+ + 2 Nitrate in the cytosol. nitric oxide dioxygenase (EC 1.14.12.17), encoded by HMPREF0758_RS14550 or HMPREF0758_RS11695.
- NADPH + 2 Nitric oxide + 2 O2 => H+ + NADP+ + 2 Nitrate in the cytosol. nitric oxide dioxygenase (EC 1.14.12.17), encoded by HMPREF0758_RS11695 or HMPREF0758_RS14550.
Subsystem: Nitrogen metabolism

- H2O + Diphosphate => H+ + 2 phosphate in the cytosol. Inorganic Diphosphatase (EC 3.6.1.1), encoded by HMPREF0758_RS03925.
Subsystem: Oxidative phosphorylation

- ATP + Lipoate <=> lipoyl-AMP(1-) + Diphosphate in the cytosol. RE1944 (EC 2.3.1.65), encoded by HMPREF0758_RS18605.
Subsystem: Lipoate metabolism

- ATP + H2O + Selenide => AMP + phosphate + Selenophosphate in the cytosol. Selenophosphate Synthase (EC 2.7.9.3), encoded by HMPREF0758_RS16475.
Subsystem: Selenoamino acid metabolism